Organism: Paenibacillus nuruki. Proteins placed by automatic annotation (unreviewed entries).

Member: mannonate dehydratase (EC 4.2.1.8). Genes: uxuA (PTI45_01274, A0A1E3L7W4)
  D-mannonate = 2-dehydro-3-deoxy-D-gluconate + H2O [RHEA:20097]
Member: glucuronate isomerase (EC 5.3.1.12). Genes: uxaC (PTI45_03123, A0A1E3L125)
  aldehydo-D-galacturonate = keto-D-tagaturonate [RHEA:27702]
  D-glucuronate = D-fructuronate [RHEA:13049]

Pathway: pentose and glucuronate interconversion (carbohydrate metabolism) in Paenibacillus nuruki.
